A KEGG organism pathway
Organism: Flagellimonas cixiensis (Prokaryotes > Bacteria > Bacteroidota > Flagellimonas)
Genes are placed on KEGG's reference pathway by orthology. The organism may not use every step.
Only part of this genome's gene assignments is listed here.

Reaction sequence 1 (genes listed for only part of it)
1. Pyruvate => (S)-2-Acetolactate. (S)-2-Acetolactate + CO2 <=> 2 Pyruvate (R00226, EC 2.2.1.6). Catalysed by acetolactate synthase I/III small subunit: ilvN (ABT310_14365).
2. (S)-2-Acetolactate <=> 3-Hydroxy-3-methyl-2-oxobutanoic acid (R05071, EC 1.1.1.86). Catalysed by ketol-acid reductoisomerase: ilvC (ABT310_14360).
3. 3-Hydroxy-3-methyl-2-oxobutanoic acid <=> (R)-2,3-Dihydroxy-3-methylbutanoate. (R)-2,3-Dihydroxy-3-methylbutanoate + NADP+ <=> 3-Hydroxy-3-methyl-2-oxobutanoic acid + NADPH + H+ (R04440, EC 1.1.1.86). Catalysed by ketol-acid reductoisomerase: ilvC.
* Alternative to steps 2-3: (S)-2-Acetolactate => (R)-2,3-Dihydroxy-3-methylbutanoate. (R)-2,3-Dihydroxy-3-methylbutanoate + NADP+ <=> (S)-2-Acetolactate + NADPH + H+ (R04439, EC 1.1.1.86). Catalysed by ketol-acid reductoisomerase: ilvC.
4. (R)-2,3-Dihydroxy-3-methylbutanoate => 3-Methyl-2-oxobutanoic acid. (R)-2,3-Dihydroxy-3-methylbutanoate <=> 3-Methyl-2-oxobutanoic acid + H2O (R04441, EC 4.2.1.9). Catalysed by dihydroxy-acid dehydratase: ilvD (ABT310_14380).
5. 3-Methyl-2-oxobutanoic acid => L-Valine. Reaction R01214.
6. New starting compound: 2-Oxobutanoate => (S)-2-Aceto-2-hydroxybutanoate. Pyruvate + 2-Oxobutanoate <=> (S)-2-Aceto-2-hydroxybutanoate + CO2 (R08648, EC 2.2.1.6). Catalysed by acetolactate synthase I/III small subunit: ilvN.
7. (S)-2-Aceto-2-hydroxybutanoate <=> (R)-3-Hydroxy-3-methyl-2-oxopentanoate (R05069, EC 1.1.1.86). Catalysed by ketol-acid reductoisomerase: ilvC.
8. (R)-3-Hydroxy-3-methyl-2-oxopentanoate <=> (R)-2,3-Dihydroxy-3-methylpentanoate. (R)-2,3-Dihydroxy-3-methylpentanoate + NADP+ <=> (R)-3-Hydroxy-3-methyl-2-oxopentanoate + NADPH + H+ (R05068, EC 1.1.1.86). Catalysed by ketol-acid reductoisomerase: ilvC.
9. (R)-2,3-Dihydroxy-3-methylpentanoate => (S)-3-Methyl-2-oxopentanoic acid. (R)-2,3-Dihydroxy-3-methylpentanoate <=> (S)-3-Methyl-2-oxopentanoic acid + H2O (R05070, EC 4.2.1.9). Catalysed by dihydroxy-acid dehydratase: ilvD.
10. (S)-3-Methyl-2-oxopentanoic acid => L-Isoleucine. Reaction R02199.

Reaction sequence 2 (genes listed for only part of it)
1. Pyruvate => (R)-2-Methylmalate. Reaction R07399.
2. (R)-2-Methylmalate => 2-Methylmaleate. (R)-2-Methylmalate <=> 2-Methylmaleate + H2O (R03896, EC 4.2.1.35). Catalysed by 3-isopropylmalate/(R)-2-methylmalate dehydratase large subunit: leuC (ABT310_14330); 3-isopropylmalate/(R)-2-methylmalate dehydratase small subunit: leuD (ABT310_14335).
3. 2-Methylmaleate => D-erythro-3-Methylmalate. 2-Methylmaleate + H2O <=> D-erythro-3-Methylmalate (R03898, EC 4.2.1.35). Catalysed by 3-isopropylmalate/(R)-2-methylmalate dehydratase large subunit: leuC; 3-isopropylmalate/(R)-2-methylmalate dehydratase small subunit: leuD.
4. D-erythro-3-Methylmalate => 2-Oxobutanoate. 2-Oxobutanoate + CO2 + NADH + H+ <=> D-erythro-3-Methylmalate + NAD+ (R00994, EC 1.1.1.85). Catalysed by 3-isopropylmalate dehydrogenase: leuB (ABT310_14345), leuB (ABT310_14755).

Reaction sequence 3 (genes listed for only part of it)
1. 3-Methyl-2-oxobutanoic acid + Acetyl-CoA => alpha-Isopropylmalate. Reaction R01213.
2. alpha-Isopropylmalate <=> (2R,3S)-3-Isopropylmalate. alpha-Isopropylmalate <=> 2-Isopropylmaleate + H2O (R03968, EC 4.2.1.33). Catalysed by 3-isopropylmalate/(R)-2-methylmalate dehydratase large subunit: leuC; 3-isopropylmalate/(R)-2-methylmalate dehydratase small subunit: leuD. Then: (2R,3S)-3-Isopropylmalate <=> 2-Isopropylmaleate + H2O (R04001, EC 4.2.1.33). Catalysed by 3-isopropylmalate/(R)-2-methylmalate dehydratase large subunit: leuC; 3-isopropylmalate/(R)-2-methylmalate dehydratase small subunit: leuD.
3. (2R,3S)-3-Isopropylmalate => 4-Methyl-2-oxopentanoate. (2R,3S)-3-Isopropylmalate + NAD+ <=> (2S)-2-Isopropyl-3-oxosuccinate + NADH + H+ (R04426, EC 1.1.1.85). Catalysed by 3-isopropylmalate dehydrogenase: leuB. Then: 4-Methyl-2-oxopentanoate + CO2 <=> (2S)-2-Isopropyl-3-oxosuccinate (R01652). Non-enzymatic.

Further reactions
* L-Threonine => 2-Oxobutanoate. L-Threonine <=> 2-Oxobutanoate + Ammonia (R00996, EC 4.3.1.19). Catalysed by threonine dehydratase: ilvA (ABT310_14355).

This pathway is Valine, leucine and isoleucine biosynthesis - Flagellimonas cixiensis.
KEGG pathway fcx00290
Class: Metabolism > Amino acid metabolism

Modules complete in this genome
* Valine/isoleucine biosynthesis, pyruvate => valine / 2-oxobutanoate => isoleucine (M00019)
* Isoleucine biosynthesis, pyruvate => 2-oxobutanoate (M00535)
* Isoleucine biosynthesis, threonine => 2-oxobutanoate => isoleucine (M00570)
* Leucine biosynthesis, 2-oxoisovalerate => 2-oxoisocaproate (M00432)
